Organism: Homo sapiens

Predicted complexes listed under this subunit:
C1orf122, [this subunit], RABEP2 [hu.MAP3]

Subunit: CEP192